# Protein homeostasis > protein quality control > smallHsp holdase chaperone activities > class-C-III protein

Organism: Eucalyptus grandis
Source: MapMan bin assignment (PLAZA 5.0)

Genes assigned to this bin (1):
- LOC104419505 (17.4 kDa class III heat shock protein)

Identifier: 19.1.8.3
Parent bin: Protein homeostasis > protein quality control > smallHsp holdase chaperone activities
